A KEGG organism pathway
Organism: Candidatus Njordibacter sp. Uisw_002 (Prokaryotes > Bacteria > other Gammaproteobacteria > Njordibacter)
Derived from the reference map by orthology, which does not show that the pathway is active here.
Only part of this genome's gene assignments is listed here.

[Genes]
  sbcB (ABXT42_03490): (GenBank) exodeoxyribonuclease I [K01141; EC 3.1.11.1]
  ligA (ABXT42_04800): (GenBank) NAD-dependent DNA ligase LigA [K01972; EC 6.5.1.2]
  dnaE (ABXT42_01795): (GenBank) DNA polymerase III subunit alpha [K02337; EC 2.7.7.7]
  dnaN (ABXT42_00010): (GenBank) DNA polymerase III subunit beta [K02338; EC 2.7.7.7]
  ABXT42_01640: DNA polymerase III subunit chi [K02339; EC 2.7.7.7]
  holA (ABXT42_08655): (GenBank) DNA polymerase III subunit delta [K02340; EC 2.7.7.7]
  ABXT42_05675: DNA polymerase III subunit delta' [K02341; EC 2.7.7.7]
  ABXT42_03905: exonuclease domain-containing protein [K02342; EC 2.7.7.7]
  ABXT42_04740: 3'-5' exonuclease [K02342; EC 2.7.7.7]
  dnaQ (ABXT42_05775): (GenBank) DNA polymerase III subunit epsilon [K02342; EC 2.7.7.7]
  dnaX (ABXT42_07010): (GenBank) DNA polymerase III subunit gamma/tau [K02343; EC 2.7.7.7]
  ssb (ABXT42_09815): single-strand DNA-binding protein [K03111]
  mutS (ABXT42_01855): DNA mismatch repair protein MutS [K03555]
  mutL (ABXT42_09555): DNA mismatch repair protein MutL [K03572]
  xseA (ABXT42_02115): (GenBank) exodeoxyribonuclease VII large subunit [K03601; EC 3.1.11.6]
  ABXT42_01275: exodeoxyribonuclease VII small subunit [K03602; EC 3.1.11.6]
  uvrD (ABXT42_11100): (GenBank) DNA helicase II [K03657; EC 5.6.2.4]
  recJ (ABXT42_09350): single-stranded-DNA-specific exonuclease [K07462; EC 3.1.-.-]

Name of this pathway: Mismatch repair - Candidatus Njordibacter sp. Uisw_002
KEGG pathway njo03430
Class: Genetic Information Processing > Replication and repair
